Thiamine biosynthesis in Methylosinus trichosporium OB3b

Genome GCF_002752655.1 (Alphaproteobacteria); 6 of 11 orthologous groups present.

- ThiC, 4-amino-2-methyl-5-hydroxymethylpyrimidine (HMP) synthase ThiC (COG0422; EC 4.1.99.17): CQW49_RS04945 (WP_003610667.1, 607 aa)
- ThiD, Hydroxymethylpyrimidine/phosphomethylpyrimidine kinase (COG0351; EC 2.7.1.49;EC 2.7.4.7): CQW49_RS13145 (WP_003609097.1, 268 aa)
- ThiS, Sulfur carrier protein ThiS (COG2104): CQW49_RS14300 (WP_003611914.1, 61 aa)
- ThiE, Thiamine monophosphate synthase (COG0352; EC 2.5.1.3): CQW49_RS09125 (WP_004448160.1, 200 aa), CQW49_RS14290 (WP_003611916.1, 199 aa)
- ThiG, Thiazole synthase ThiGH, ThiG subunit (COG2022; EC 2.8.1.10): CQW49_RS14295 (WP_003611915.1, 266 aa)
- ThiL, Thiamine monophosphate kinase (COG0611; EC 2.7.4.16): CQW49_RS19555 (WP_003615800.1, 325 aa)
Not found in this genome: ThiI (COG0301), ThiH (COG1060), ThiM (COG2145), ThiN (COG1564), ThiR (COG1992)
